KBase model GCF_001889105.1: Transport, Inner Membrane
Organism: Sinorhizobium americanum
34 reactions and 178 genes.
The model file names no subsystems; reactions are grouped by the subsystem or pathway that their identifiers have in BiGG, VMH, KEGG or MetaCyc, so a group may be only a fragment of its pathway.

reaction | equation | compartment | EC | gene rule | PMID
D-xylose transport via ABC system | H2O [cytosol] + ATP [cytosol] + Xylose [extracellular space] → ADP [cytosol] + Phosphate [cytosol] + H+ [cytosol] + Xylose [cytosol] | several | - | SAMCFNEI73_RS13255 and SAMCFNEI73_RS21770 and SAMCFNEI73_RS24365 and SAMCFNEI73_RS13245 and SAMCFNEI73_RS21775 and SAMCFNEI73_RS13250 and SAMCFNEI73_RS21780 | -
ATP phosphohydrolase (glycerol-3-phosphate-importing) | H2O [cytosol] + ATP [cytosol] + Glycerol-3-phosphate [extracellular space] → ADP [cytosol] + Phosphate [cytosol] + H+ [cytosol] + Glycerol-3-phosphate [cytosol] | several | 3.6.3.20, 7.6.2.j | (SAMCFNEI73_RS26720 and SAMCFNEI73_RS23955 and SAMCFNEI73_RS01625 and SAMCFNEI73_RS21135 and SAMCFNEI73_RS31035) or (SAMCFNEI73_RS26735 and SAMCFNEI73_RS01610 and SAMCFNEI73_RS23940) or (SAMCFNEI73_RS01620 and SAMCFNEI73_RS26725 and SAMCFNEI73_RS25395) or (SAMCFNEI73_RS28665 and SAMCFNEI73_RS01615 and SAMCFNEI73_RS20460 and SAMCFNEI73_RS23950 and SAMCFNEI73_RS16615 and SAMCFNEI73_RS26730) | -
nonpolar-amino-acid-transporting ATPase | H2O [cytosol] + ATP [cytosol] + L-Leucine [extracellular space] → ADP [cytosol] + Phosphate [cytosol] + H+ [cytosol] + L-Leucine [cytosol] | several | 3.6.3.22 | (SAMCFNEI73_RS11640 and SAMCFNEI73_RS28620 and SAMCFNEI73_RS28885 and SAMCFNEI73_RS13690 and SAMCFNEI73_RS28825 and SAMCFNEI73_RS18830 and SAMCFNEI73_RS16275 and SAMCFNEI73_RS25855 and SAMCFNEI73_RS23125) or (SAMCFNEI73_RS18850 and SAMCFNEI73_RS23105 and SAMCFNEI73_RS04650 and SAMCFNEI73_RS09160) or (SAMCFNEI73_RS16285 and SAMCFNEI73_RS23115 and SAMCFNEI73_RS13700 and SAMCFNEI73_RS28835 and SAMCFNEI73_RS18840 and SAMCFNEI73_RS11630 and SAMCFNEI73_RS25845 and SAMCFNEI73_RS28890) or (SAMCFNEI73_RS11635 and SAMCFNEI73_RS28900 and SAMCFNEI73_RS23120 and SAMCFNEI73_RS25850 and SAMCFNEI73_RS28640 and SAMCFNEI73_RS13695 and SAMCFNEI73_RS28820 and SAMCFNEI73_RS18835) or (SAMCFNEI73_RS28830 and SAMCFNEI73_RS25840 and SAMCFNEI73_RS23110 and SAMCFNEI73_RS13705 and SAMCFNEI73_RS11625 and SAMCFNEI73_RS28635 and SAMCFNEI73_RS28895 and SAMCFNEI73_RS18845) or (SAMCFNEI73_RS13680 and SAMCFNEI73_RS11620) | -
arginine/ornithine antiporter | L-Arginine [extracellular space] + Ornithine [cytosol] ⇌ L-Arginine [cytosol] + Ornithine [extracellular space] | several | - | SAMCFNEI73_RS15485 and SAMCFNEI73_RS15490 | -
nonpolar-amino-acid-transporting ATPase | H2O [cytosol] + ATP [cytosol] + L-Methionine [extracellular space] → ADP [cytosol] + Phosphate [cytosol] + L-Methionine [cytosol] + H+ [cytosol] | several | 3.6.3.22 | SAMCFNEI73_RS15900 and SAMCFNEI73_RS15895 | -
succinate transport via proton symport (2 H) | Succinate [extracellular space] + 2 H+ [extracellular space] ⇌ Succinate [cytosol] + 2 H+ [cytosol] | several | - | SAMCFNEI73_RS23830 and SAMCFNEI73_RS20575 | -
ATP phosphohydrolase (polar-amino-acid-importing) | H2O [cytosol] + ATP [cytosol] + L-Histidine [extracellular space] → ADP [cytosol] + Phosphate [cytosol] + H+ [cytosol] + L-Histidine [cytosol] | several | 3.6.3.21 | SAMCFNEI73_RS30740 or (SAMCFNEI73_RS30730 and SAMCFNEI73_RS14725) | -
ethanesulfonate transport via ABC system | H2O [cytosol] + ATP [cytosol] + ethanesulfonate [extracellular space] → ADP [cytosol] + Phosphate [cytosol] + H+ [cytosol] + ethanesulfonate [cytosol] | several | - | SAMCFNEI73_RS20370 and SAMCFNEI73_RS13895 and SAMCFNEI73_RS28540 and SAMCFNEI73_RS28545 and SAMCFNEI73_RS29090 and SAMCFNEI73_RS13900 and SAMCFNEI73_RS13910 and SAMCFNEI73_RS20380 and SAMCFNEI73_RS20375 | -
ATP phosphohydrolase (taurine-importing) | H2O [cytosol] + ATP [cytosol] + Taurine [extracellular space] → ADP [cytosol] + Phosphate [cytosol] + H+ [cytosol] + Taurine [cytosol] | several | 3.6.3.36, 3.A.1.17.- | (SAMCFNEI73_RS20370 and SAMCFNEI73_RS28540 and SAMCFNEI73_RS13895 and SAMCFNEI73_RS28545 and SAMCFNEI73_RS29090 and SAMCFNEI73_RS13910 and SAMCFNEI73_RS13900 and SAMCFNEI73_RS20380 and SAMCFNEI73_RS20375) or (SAMCFNEI73_RS18895 and SAMCFNEI73_RS18885 and SAMCFNEI73_RS18890) or SAMCFNEI73_RS27370 or SAMCFNEI73_RS27365 or (SAMCFNEI73_RS29085 and SAMCFNEI73_RS27375) | -
spermidine transport via ABC system | H2O [cytosol] + ATP [cytosol] + Spermidine [extracellular space] → ADP [cytosol] + Phosphate [cytosol] + H+ [cytosol] + Spermidine [cytosol] | several | 3.6.3.31 | SAMCFNEI73_RS20130 and SAMCFNEI73_RS12180 and SAMCFNEI73_RS03485 and SAMCFNEI73_RS12175 and SAMCFNEI73_RS17625 and SAMCFNEI73_RS12070 and SAMCFNEI73_RS26630 and SAMCFNEI73_RS29435 and SAMCFNEI73_RS09540 and SAMCFNEI73_RS12170 and SAMCFNEI73_RS23245 and SAMCFNEI73_RS03475 and SAMCFNEI73_RS12065 and SAMCFNEI73_RS18425 and SAMCFNEI73_RS12080 and SAMCFNEI73_RS03480 and SAMCFNEI73_RS29185 and SAMCFNEI73_RS12165 and SAMCFNEI73_RS12075 | -
D-methionine transport via ABC system | H2O [cytosol] + ATP [cytosol] + D-Methionine [extracellular space] → ADP [cytosol] + Phosphate [cytosol] + H+ [cytosol] + D-Methionine [cytosol] | several | 7.4.2.j | SAMCFNEI73_RS15900 and SAMCFNEI73_RS15895 | -
putrescine transport via ABC system | H2O [cytosol] + ATP [cytosol] + Putrescine [extracellular space] → ADP [cytosol] + Phosphate [cytosol] + H+ [cytosol] + Putrescine [cytosol] | several | 3.6.3.31 | SAMCFNEI73_RS20130 and SAMCFNEI73_RS12180 and SAMCFNEI73_RS03485 and SAMCFNEI73_RS12175 and SAMCFNEI73_RS17625 and SAMCFNEI73_RS12070 and SAMCFNEI73_RS26630 and SAMCFNEI73_RS29435 and SAMCFNEI73_RS09540 and SAMCFNEI73_RS12170 and SAMCFNEI73_RS29185 and SAMCFNEI73_RS03475 and SAMCFNEI73_RS18425 and SAMCFNEI73_RS12065 and SAMCFNEI73_RS12080 and SAMCFNEI73_RS03480 and SAMCFNEI73_RS23245 and SAMCFNEI73_RS12165 and SAMCFNEI73_RS12075 | -
3-phenylpropionate transport via proton symport, reversible | H+ [extracellular space] + Phenylpropanoate [extracellular space] ⇌ H+ [cytosol] + Phenylpropanoate [cytosol] | several | - | SAMCFNEI73_RS09925 | -
L-arabinose transport via ABC system | H2O [cytosol] + ATP [cytosol] + L-Arabinose [extracellular space] → ADP [cytosol] + Phosphate [cytosol] + H+ [cytosol] + L-Arabinose [cytosol] | several | - | (SAMCFNEI73_RS24920 and SAMCFNEI73_RS25115) or SAMCFNEI73_RS24415 or SAMCFNEI73_RS13210 | -
ATP phosphohydrolase (disaccharide-importing) | H2O [cytosol] + ATP [cytosol] + Amylotriose [extracellular space] → ADP [cytosol] + Phosphate [cytosol] + H+ [cytosol] + Amylotriose [cytosol] | several | 3.6.3.18 | SAMCFNEI73_RS25100 and SAMCFNEI73_RS21895 and SAMCFNEI73_RS21900 and SAMCFNEI73_RS21905 and SAMCFNEI73_RS28705 and SAMCFNEI73_RS24400 and SAMCFNEI73_RS21155 and SAMCFNEI73_RS24640 and SAMCFNEI73_RS24405 and SAMCFNEI73_RS24650 and SAMCFNEI73_RS29480 and SAMCFNEI73_RS06015 and SAMCFNEI73_RS13830 and SAMCFNEI73_RS29490 and SAMCFNEI73_RS29485 and SAMCFNEI73_RS21890 and SAMCFNEI73_RS24655 and SAMCFNEI73_RS21150 and SAMCFNEI73_RS25380 and SAMCFNEI73_RS26075 | -
Fumarate transport via proton symport (2 H) | 2 H+ [extracellular space] + Fumarate [extracellular space] ⇌ 2 H+ [cytosol] + Fumarate [cytosol] | several | - | SAMCFNEI73_RS23830 and SAMCFNEI73_RS20575 | -
ATP phosphohydrolase (polar-amino-acid-importing) | H2O [cytosol] + ATP [cytosol] + L-Aspartate [extracellular space] → ADP [cytosol] + Phosphate [cytosol] + L-Aspartate [cytosol] + H+ [cytosol] | several | 3.6.3.21 | SAMCFNEI73_RS19980 and SAMCFNEI73_RS07690 and SAMCFNEI73_RS14075 and SAMCFNEI73_RS19985 and SAMCFNEI73_RS19990 and SAMCFNEI73_RS28200 | -
Aspartate transport via proton symport (2 H) | L-Aspartate [extracellular space] + 2 H+ [extracellular space] ⇌ L-Aspartate [cytosol] + 2 H+ [cytosol] | several | - | SAMCFNEI73_RS23830 and SAMCFNEI73_RS20575 | -
Maltose-ABC transport | H2O [cytosol] + ATP [cytosol] + Maltose [extracellular space] → ADP [cytosol] + Phosphate [cytosol] + H+ [cytosol] + Maltose [cytosol] | several | 3.6.3.18, 3.6.3.19, 3.A.1.1.- | (SAMCFNEI73_RS25100 and SAMCFNEI73_RS21905 and SAMCFNEI73_RS24640 and SAMCFNEI73_RS06015 and SAMCFNEI73_RS25380 and SAMCFNEI73_RS26075) or (SAMCFNEI73_RS24920 and SAMCFNEI73_RS25115) or SAMCFNEI73_RS24415 or (SAMCFNEI73_RS21895 and SAMCFNEI73_RS28705 and SAMCFNEI73_RS21900 and SAMCFNEI73_RS21155 and SAMCFNEI73_RS24405 and SAMCFNEI73_RS24400 and SAMCFNEI73_RS24655 and SAMCFNEI73_RS29480 and SAMCFNEI73_RS13830 and SAMCFNEI73_RS29490 and SAMCFNEI73_RS29485 and SAMCFNEI73_RS21890 and SAMCFNEI73_RS24650 and SAMCFNEI73_RS21150) | -
ATP phosphohydrolase (polar-amino-acid-importing) | H2O [cytosol] + ATP [cytosol] + L-Glutamate [extracellular space] → ADP [cytosol] + Phosphate [cytosol] + L-Glutamate [cytosol] + H+ [cytosol] | several | 3.6.3.21 | SAMCFNEI73_RS14075 and SAMCFNEI73_RS07690 and SAMCFNEI73_RS19980 and SAMCFNEI73_RS19985 and SAMCFNEI73_RS19990 and SAMCFNEI73_RS28200 | -
Isethionate transport via ABC system | H2O [cytosol] + ATP [cytosol] + Isethionate [extracellular space] → ADP [cytosol] + Phosphate [cytosol] + H+ [cytosol] + Isethionate [cytosol] | several | - | SAMCFNEI73_RS20370 and SAMCFNEI73_RS28540 and SAMCFNEI73_RS13895 and SAMCFNEI73_RS28545 and SAMCFNEI73_RS29090 and SAMCFNEI73_RS13900 and SAMCFNEI73_RS13910 and SAMCFNEI73_RS20380 and SAMCFNEI73_RS20375 | -
butanesulfonate transport via ABC system | H2O [cytosol] + ATP [cytosol] + butanesulfonate [extracellular space] → ADP [cytosol] + Phosphate [cytosol] + H+ [cytosol] + butanesulfonate [cytosol] | several | - | SAMCFNEI73_RS20370 and SAMCFNEI73_RS13895 and SAMCFNEI73_RS28540 and SAMCFNEI73_RS28545 and SAMCFNEI73_RS29090 and SAMCFNEI73_RS13910 and SAMCFNEI73_RS13900 and SAMCFNEI73_RS20380 and SAMCFNEI73_RS20375 | -
Glycine betaine transport via ABC system | H2O [cytosol] + ATP [cytosol] + BET [extracellular space] → ADP [cytosol] + Phosphate [cytosol] + H+ [cytosol] + BET [cytosol] | several | 3.A.1.12.- | (SAMCFNEI73_RS14935 and SAMCFNEI73_RS03575 and SAMCFNEI73_RS10590 and SAMCFNEI73_RS30370 and SAMCFNEI73_RS23630 and SAMCFNEI73_RS02925) or (SAMCFNEI73_RS30375 and SAMCFNEI73_RS02955 and SAMCFNEI73_RS23640 and SAMCFNEI73_RS14940 and SAMCFNEI73_RS02835 and SAMCFNEI73_RS10585 and SAMCFNEI73_RS18605 and SAMCFNEI73_RS22830 and SAMCFNEI73_RS03560 and SAMCFNEI73_RS31480 and SAMCFNEI73_RS03585) | -
Malate transport via proton symport (2 H) | 2 H+ [extracellular space] + L-Malate [extracellular space] ⇌ 2 H+ [cytosol] + L-Malate [cytosol] | several | - | SAMCFNEI73_RS20575 and SAMCFNEI73_RS23830 | -
nonpolar-amino-acid-transporting ATPase | H2O [cytosol] + ATP [cytosol] + L-Proline [extracellular space] → ADP [cytosol] + Phosphate [cytosol] + H+ [cytosol] + L-Proline [cytosol] | several | 3.6.3.22 | (SAMCFNEI73_RS14935 and SAMCFNEI73_RS03575 and SAMCFNEI73_RS10590 and SAMCFNEI73_RS30370 and SAMCFNEI73_RS23630 and SAMCFNEI73_RS02925) or (SAMCFNEI73_RS30375 and SAMCFNEI73_RS02835 and SAMCFNEI73_RS02955 and SAMCFNEI73_RS14940 and SAMCFNEI73_RS23640 and SAMCFNEI73_RS10585 and SAMCFNEI73_RS18605 and SAMCFNEI73_RS22830 and SAMCFNEI73_RS03560 and SAMCFNEI73_RS31480 and SAMCFNEI73_RS03585) | -
monosaccharide-transporting ATPase | H2O [cytosol] + ATP [cytosol] + D-Ribose [extracellular space] → ADP [cytosol] + Phosphate [cytosol] + H+ [cytosol] + D-Ribose [cytosol] | several | 3.6.3.17 | SAMCFNEI73_RS21300 and SAMCFNEI73_RS10175 and SAMCFNEI73_RS24360 and SAMCFNEI73_RS18630 and SAMCFNEI73_RS30990 and SAMCFNEI73_RS23920 and SAMCFNEI73_RS23745 and SAMCFNEI73_RS23055 and SAMCFNEI73_RS23050 and SAMCFNEI73_RS22200 and SAMCFNEI73_RS31000 and SAMCFNEI73_RS23750 and SAMCFNEI73_RS10180 and SAMCFNEI73_RS30995 and SAMCFNEI73_RS23735 and SAMCFNEI73_RS10170 and SAMCFNEI73_RS22195 | -
sulfoacetate transport via ABC system | H2O [cytosol] + ATP [cytosol] + Sulfoacetate [extracellular space] → ADP [cytosol] + Phosphate [cytosol] + H+ [cytosol] + Sulfoacetate [cytosol] | several | - | SAMCFNEI73_RS20370 and SAMCFNEI73_RS28540 and SAMCFNEI73_RS13895 and SAMCFNEI73_RS28545 and SAMCFNEI73_RS29090 and SAMCFNEI73_RS13900 and SAMCFNEI73_RS13910 and SAMCFNEI73_RS20380 and SAMCFNEI73_RS20375 | -
maltohexaose transport via ABC system | H2O [cytosol] + ATP [cytosol] + Maltohexaose [extracellular space] → ADP [cytosol] + Phosphate [cytosol] + H+ [cytosol] + Maltohexaose [cytosol] | several | - | (SAMCFNEI73_RS21895 and SAMCFNEI73_RS28705 and SAMCFNEI73_RS24405 and SAMCFNEI73_RS29485 and SAMCFNEI73_RS24650 and SAMCFNEI73_RS21150) or (SAMCFNEI73_RS24655 and SAMCFNEI73_RS13830 and SAMCFNEI73_RS29490 and SAMCFNEI73_RS21900) or (SAMCFNEI73_RS25100 and SAMCFNEI73_RS21905 and SAMCFNEI73_RS24640 and SAMCFNEI73_RS06015 and SAMCFNEI73_RS25380 and SAMCFNEI73_RS26075) or (SAMCFNEI73_RS21890 and SAMCFNEI73_RS24400 and SAMCFNEI73_RS21155 and SAMCFNEI73_RS29480) | -
nonpolar-amino-acid-transporting ATPase | H2O [cytosol] + ATP [cytosol] + L-Isoleucine [extracellular space] → ADP [cytosol] + Phosphate [cytosol] + H+ [cytosol] + L-Isoleucine [cytosol] | several | 3.6.3.22 | (SAMCFNEI73_RS11640 and SAMCFNEI73_RS28620 and SAMCFNEI73_RS28885 and SAMCFNEI73_RS13690 and SAMCFNEI73_RS28825 and SAMCFNEI73_RS18830 and SAMCFNEI73_RS16275 and SAMCFNEI73_RS25855 and SAMCFNEI73_RS23125) or (SAMCFNEI73_RS18850 and SAMCFNEI73_RS23105 and SAMCFNEI73_RS04650 and SAMCFNEI73_RS09160) or (SAMCFNEI73_RS16285 and SAMCFNEI73_RS23115 and SAMCFNEI73_RS13700 and SAMCFNEI73_RS28835 and SAMCFNEI73_RS18840 and SAMCFNEI73_RS11630 and SAMCFNEI73_RS25845 and SAMCFNEI73_RS28890) or (SAMCFNEI73_RS11635 and SAMCFNEI73_RS28900 and SAMCFNEI73_RS23120 and SAMCFNEI73_RS25850 and SAMCFNEI73_RS28640 and SAMCFNEI73_RS13695 and SAMCFNEI73_RS28820 and SAMCFNEI73_RS18835) or (SAMCFNEI73_RS28830 and SAMCFNEI73_RS25840 and SAMCFNEI73_RS13705 and SAMCFNEI73_RS11625 and SAMCFNEI73_RS28635 and SAMCFNEI73_RS23110 and SAMCFNEI73_RS28895 and SAMCFNEI73_RS18845) | -
methanesulfonate transport via ABC system | H2O [cytosol] + ATP [cytosol] + methanesulfonate [extracellular space] → ADP [cytosol] + Phosphate [cytosol] + H+ [cytosol] + methanesulfonate [cytosol] | several | - | SAMCFNEI73_RS20370 and SAMCFNEI73_RS28540 and SAMCFNEI73_RS13895 and SAMCFNEI73_RS28545 and SAMCFNEI73_RS29090 and SAMCFNEI73_RS13910 and SAMCFNEI73_RS13900 and SAMCFNEI73_RS20380 and SAMCFNEI73_RS20375 | -
ATP phosphohydrolase (polar-amino-acid-importing) | H2O [cytosol] + ATP [cytosol] + L-Glutamine [extracellular space] → ADP [cytosol] + Phosphate [cytosol] + L-Glutamine [cytosol] + H+ [cytosol] | several | 3.6.3.21, 7.4.2.1 | SAMCFNEI73_RS20815 and SAMCFNEI73_RS28185 and SAMCFNEI73_RS20820 | -
nonpolar-amino-acid-transporting ATPase | H2O [cytosol] + ATP [cytosol] + L-Valine [extracellular space] → ADP [cytosol] + Phosphate [cytosol] + H+ [cytosol] + L-Valine [cytosol] | several | 3.6.3.22 | (SAMCFNEI73_RS11640 and SAMCFNEI73_RS28620 and SAMCFNEI73_RS28885 and SAMCFNEI73_RS13690 and SAMCFNEI73_RS28825 and SAMCFNEI73_RS18830 and SAMCFNEI73_RS16275 and SAMCFNEI73_RS25855 and SAMCFNEI73_RS23125) or (SAMCFNEI73_RS18850 and SAMCFNEI73_RS23105 and SAMCFNEI73_RS04650 and SAMCFNEI73_RS09160) or (SAMCFNEI73_RS16285 and SAMCFNEI73_RS23115 and SAMCFNEI73_RS13700 and SAMCFNEI73_RS28835 and SAMCFNEI73_RS18840 and SAMCFNEI73_RS11630 and SAMCFNEI73_RS25845 and SAMCFNEI73_RS28890) or (SAMCFNEI73_RS11635 and SAMCFNEI73_RS28900 and SAMCFNEI73_RS23120 and SAMCFNEI73_RS25850 and SAMCFNEI73_RS28640 and SAMCFNEI73_RS13695 and SAMCFNEI73_RS28820 and SAMCFNEI73_RS18835) or (SAMCFNEI73_RS25840 and SAMCFNEI73_RS28830 and SAMCFNEI73_RS18845 and SAMCFNEI73_RS11625 and SAMCFNEI73_RS28635 and SAMCFNEI73_RS23110 and SAMCFNEI73_RS28895 and SAMCFNEI73_RS13705) | -
thiamine transport via ABC system | H2O [cytosol] + ATP [cytosol] + Thiamin [extracellular space] → ADP [cytosol] + Phosphate [cytosol] + H+ [cytosol] + Thiamin [cytosol] | several | 7.6.2.p | SAMCFNEI73_RS17395 and SAMCFNEI73_RS17385 and SAMCFNEI73_RS17390 | -
D-Glucose-ABC transport | H2O [cytosol] + ATP [cytosol] + D-Glucose [extracellular space] → ADP [cytosol] + Phosphate [cytosol] + D-Glucose [cytosol] + H+ [cytosol] | several | 7.5.2.- | (SAMCFNEI73_RS24920 and SAMCFNEI73_RS25115) or SAMCFNEI73_RS24415 | -